Organism: Oryza sativa Japonica Group
Source: MapMan bin assignment (MapMan store resource 541)

Ferrochelatase (2):
LOC4338537, LOC4346651

Oxygenase (2):
LOC4333033 LOC4341462

Phytochromobilin synthase (1):
- LOC4325761 (phytochromobilin:ferredoxin oxidoreductase, chloroplastic)

MapMan bin: Coenzyme metabolism > tetrapyrrole biosynthesis > heme biosynthesis and modification
Identifier: 7.12.5
Parent bin: Coenzyme metabolism > tetrapyrrole biosynthesis
Child terms with annotated genes: Coenzyme metabolism > tetrapyrrole biosynthesis > heme biosynthesis and modification > ferrochelatase (2); Coenzyme metabolism > tetrapyrrole biosynthesis > heme biosynthesis and modification > heme oxygenase (2); Coenzyme metabolism > tetrapyrrole biosynthesis > heme biosynthesis and modification > phytochromobilin synthase (1)
